cyanide detoxification I

Organism: Musa acuminata
Source: BananaCyc enzyme list, placed on PMN pathways by enzyme name (computationally predicted pathway/genome database)

Steps:
1. L-cysteine + hydrogen cyanide => hydrogen sulfide + 3-cyano-L-alanine + H+ (EC 4.4.1.9; L-3-CYANOALANINE-SYNTHASE-RXN)
   enzyme: beta-cyanoalanine synthase, encoded by MA05_G21880
2. H+ + 2 H2O + 3-cyano-L-alanine => ammonium + L-aspartate (EC 3.5.5.4; 3.5.5.4-RXN)
   enzyme: beta-cyano-L-alanine nitrilase, encoded by MA08_G13290
3. H+ + H2O + 3-cyano-L-alanine <=> L-asparagine (EC 4.2.1.65; 3-CYANOALANINE-HYDRATASE-RXN)
   enzyme: beta-cyano-L-alanine hydratase, encoded by MA08_G13290
   follows step 1

Genes (2): MA05_G21880, MA08_G13290

Identifier: ASPSYNII-PWY
Synonyms: asparagine biosynthesis II; β-cyanoalanine biosynthesis; cyanide detoxification
Pathway class: Degradation/Utilization/Assimilation - Other; L-asparagine Biosynthesis; Cyanide Detoxification
Linked pathways: hydrogen cyanide -> cyanide degradation
Evidence in the reference record: computational, curator inference
References: PMID 16786295, 11060302, 10889265

Summary (from the reference record of this pathway):
Since the early 1960s, studies have shown that C-14 labelled hydrocyanic acid can be incorporated to asparagine in the seedlings of an array of plants, including sorghum, barley, pea, flax, and soybean [PMID 4798760]. Enzymes that catalyze the two sequential reactions, β-cyanoalanine synthase and β-cyanoalanine hydrolase have been isolated and their enzyme activities have been confirmed in Arabidopsis and other higher plants[PMID 4627358, 11060302, 1055433, 10845460, 10889265]. However the significance of this pathway in asparagine biosynthesis is still not clear. It is argued that it may only serve a role in cyanide detoxification[PMID 4627358, 11060302]. Cyanide is toxic to all living cells. It is a by-product of ethylene biosynthesis in plants (see ethylene biosynthesis I (plants)) and is detoxified to β-cyanoalanine, a non-protein amino acid. β-cyanoalanine is wide-spread in higher plants and is neurotoxic to many animals. It can serve as a plant defense molecule against predators. In many plants, β-cyanoalanine can be further metabolized to asparagine and aspartate[PMID 11060302]. In addition to be a byproduct of ethylene biosynthesis, cyanide is also released from cyanogenic plants, as a defense mechanism (see linamarin degradation).
